N(7)-methylguanine-tRNA biosynthesis in Tripterygium wilfordii

Class: tRNA modification. Proteins placed by automatic annotation (unreviewed entries).

Member: tRNA (guanine(46)-N(7))-methyltransferase (EC 2.1.1.33). Genes: HS088_TW09G01471 (A0A7J7DAL5)
  guanosine(46) in tRNA + S-adenosyl-L-methionine = N(7)-methylguanosine(46) in tRNA + S-adenosyl-L-homocysteine [RHEA:42708]
Other members. Genes: HS088_TW22G00746 (A0A7J7BYT5)
